# RNA processing > RNA modification > mRNA methylation > adenosine N6-methylation > adenosine N6-methyltransferase complex > component MTB

Organism: Phyllostachys edulis
Source: MapMan bin assignment (PLAZA 5.0)

Genes assigned to this bin (4):
- PH02Gene03617
- PH02Gene11019
- PH02Gene28891
- PH02Gene34383

Identifier: 16.5.8.1.1.2
Parent bin: RNA processing > RNA modification > mRNA methylation > adenosine N6-methylation > adenosine N6-methyltransferase complex
